Organism: Magnetospirillum magneticum AMB-1, genome GCF_000009985.1 (Alphaproteobacteria); 2 of 27 orthologous groups of one pathway present.

- PilF, Type IV pilus assembly pilotin PilF, contains TPR repeats (COG3063): AMB_RS13135 (WP_070108662.1, 659 aa), AMB_RS22445 (WP_011386780.1, 566 aa)
- PilJ, PilJ domain of type IV pilus chemoreceptor PilJ (COG6004): AMB_RS10940 (WP_011384564.1, 860 aa), AMB_RS16745 (WP_148207461.1, 733 aa)
Not found in this genome: EpsS (COG6003), FimT (COG4970), GspC (COG3031), GspD (COG1450), GspE (COG2804), GspF (COG1459), GspL (COG4972), GspM (COG3166), GspN (COG6001), GspO (COG1989), GspO (COG2165), GspS (COG6002), ComE (COG4796), PulJ (COG4795), PilO (COG3167), FimV (COG3170), PilA (COG4969), PilE (COG4968), PilT (COG2805), PilV (COG4967), PilW (COG4966), PilX (COG4726), PilY1 (COG3419), PilX2 (COG6006), PilY2 (COG6005)

Pathway or system: Type II secretion/Type IV pili.
